Pathway: Peroxisome - Hibiscus syriacus (Rose-of-Sharon)
KEGG pathway hsyr04146
Organism: Hibiscus syriacus (Rose-of-Sharon) (Eukaryotes > Plants > Eudicots > Mallow family)
Derived from the reference map by orthology, which does not show that the pathway is active here.
Class: Cellular Processes > Transport and catabolism

Interactions and regulation (reference wiring, genes placed by orthology)
120137478 [PEX1]/120210316 [PEX1] is linked to 120188926 [PEX6] (relation type not given).
120206023 [PEX7] is linked to 120205302 [PEX5]/120219572 [PEX5] (relation type not given).
120205302 [PEX5]/120219572 [PEX5] is linked to 120184198 [PEX14]/120200887 [PEX14]/120215266 [PEX14] (relation type not given).

Genes
120123306: isocitrate dehydrogenase [NADP]-like [K00031; EC 1.1.1.42]
120125206: isocitrate dehydrogenase [NADP], chloroplastic/mitochondrial-like [K00031; EC 1.1.1.42]
120141442: isocitrate dehydrogenase [NADP]-like [K00031; EC 1.1.1.42]
120161818: isocitrate dehydrogenase [NADP]-like [K00031; EC 1.1.1.42]
120169981: LOW QUALITY PROTEIN: isocitrate dehydrogenase [NADP], chloroplastic/mitochondrial-like [K00031; EC 1.1.1.42]
120177121: isocitrate dehydrogenase [NADP] [K00031; EC 1.1.1.42]
120197124: isocitrate dehydrogenase [NADP]-like [K00031; EC 1.1.1.42]
120144275: xanthine dehydrogenase 1-like isoform X1 [K00106; EC 1.17.1.4, 1.17.3.2]
120202913: xanthine dehydrogenase 1-like [K00106; EC 1.17.1.4, 1.17.3.2]
120119876: acyl-coenzyme A oxidase 3, peroxisomal-like [K00232; EC 1.3.3.6]
120132742: peroxisomal acyl-coenzyme A oxidase 1-like [K00232; EC 1.3.3.6]
120140570: peroxisomal acyl-coenzyme A oxidase 1-like [K00232; EC 1.3.3.6]
120154202: acyl-coenzyme A oxidase 4, peroxisomal-like [K00232; EC 1.3.3.6]
120160551: putative acyl-coenzyme A oxidase At3g06690 [K00232; EC 1.3.3.6]
120171331: acyl-coenzyme A oxidase 3, peroxisomal-like [K00232; EC 1.3.3.6]
120186518: acyl-coenzyme A oxidase 3, peroxisomal-like [K00232; EC 1.3.3.6]
120186520: acyl-coenzyme A oxidase 3, peroxisomal-like [K00232; EC 1.3.3.6]
120186799: acyl-coenzyme A oxidase 3, peroxisomal-like [K00232; EC 1.3.3.6]
120186986: peroxisomal acyl-coenzyme A oxidase 1-like [K00232; EC 1.3.3.6]
120192172: peroxisomal acyl-coenzyme A oxidase 1-like isoform X1 [K00232; EC 1.3.3.6]
120195172: peroxisomal acyl-coenzyme A oxidase 1-like [K00232; EC 1.3.3.6]
120200152: peroxisomal acyl-coenzyme A oxidase 1-like [K00232; EC 1.3.3.6]
120204534: LOW QUALITY PROTEIN: acyl-coenzyme A oxidase 4, peroxisomal-like [K00232; EC 1.3.3.6]
120206718: peroxisomal acyl-coenzyme A oxidase 1-like [K00232; EC 1.3.3.6]
120207076: peroxisomal acyl-coenzyme A oxidase 1-like [K00232; EC 1.3.3.6]
120212555: acyl-coenzyme A oxidase, peroxisomal-like [K00232; EC 1.3.3.6]
120214064: acyl-coenzyme A oxidase 4, peroxisomal-like isoform X1 [K00232; EC 1.3.3.6]
120158113: probable sarcosine oxidase [K00306; EC 1.5.3.1, 1.5.3.7]
120173104: probable sarcosine oxidase [K00306; EC 1.5.3.1, 1.5.3.7]
120133959: phytanoyl-CoA dioxygenase [K00477; EC 1.14.11.18]
120145590: phytanoyl-CoA dioxygenase-like [K00477; EC 1.14.11.18]
120131969: serine--glyoxylate aminotransferase [K00830; EC 2.6.1.44, 2.6.1.45, 2.6.1.51]
120150149: serine--glyoxylate aminotransferase-like [K00830; EC 2.6.1.44, 2.6.1.45, 2.6.1.51]
120156826: serine--glyoxylate aminotransferase-like [K00830; EC 2.6.1.44, 2.6.1.45, 2.6.1.51]
120192796: serine--glyoxylate aminotransferase-like [K00830; EC 2.6.1.44, 2.6.1.45, 2.6.1.51]
120194097: serine--glyoxylate aminotransferase-like [K00830; EC 2.6.1.44, 2.6.1.45, 2.6.1.51]
120115762: mevalonate kinase-like [K00869; EC 2.7.1.36]
120178740: mevalonate kinase-like [K00869; EC 2.7.1.36]
120127416: malonyl-CoA decarboxylase, mitochondrial-like [K01578; EC 4.1.1.9]
120170629: malonyl-CoA decarboxylase, mitochondrial-like isoform X1 [K01578; EC 4.1.1.9]
120206102: malonyl-CoA decarboxylase, mitochondrial-like [K01578; EC 4.1.1.9]
120116437: hydroxymethylglutaryl-CoA lyase, mitochondrial-like isoform X1 [K01640; EC 4.1.3.4]
120184401: hydroxymethylglutaryl-CoA lyase, mitochondrial-like isoform X1 [K01640; EC 4.1.3.4]
120187681: hydroxymethylglutaryl-CoA lyase, mitochondrial-like [K01640; EC 4.1.3.4]
120114019: long chain acyl-CoA synthetase 8-like [K01897; EC 6.2.1.3]
120120220: long chain acyl-CoA synthetase 1-like [K01897; EC 6.2.1.3]
120120976: long chain acyl-CoA synthetase 8-like [K01897; EC 6.2.1.3]
120126229: long chain acyl-CoA synthetase 6, peroxisomal-like isoform X1 [K01897; EC 6.2.1.3]
120130230: LOW QUALITY PROTEIN: long chain acyl-CoA synthetase 9, chloroplastic-like [K01897; EC 6.2.1.3]
120135758: long chain acyl-CoA synthetase 4-like [K01897; EC 6.2.1.3]
120148856: probable acyl-activating enzyme 16, chloroplastic [K01897; EC 6.2.1.3]
120154200: long chain acyl-CoA synthetase 8-like [K01897; EC 6.2.1.3]
120161006: long chain acyl-CoA synthetase 8-like [K01897; EC 6.2.1.3]
120162731: long chain acyl-CoA synthetase 4-like [K01897; EC 6.2.1.3]
120166890: long chain acyl-CoA synthetase 4-like [K01897; EC 6.2.1.3]
120174364: long chain acyl-CoA synthetase 4-like [K01897; EC 6.2.1.3]
120186534: long chain acyl-CoA synthetase 6, peroxisomal-like [K01897; EC 6.2.1.3]
120189122: long chain acyl-CoA synthetase 1-like [K01897; EC 6.2.1.3]
120193607: long chain acyl-CoA synthetase 4-like [K01897; EC 6.2.1.3]
120197793: probable acyl-activating enzyme 16, chloroplastic [K01897; EC 6.2.1.3]
120199924: long chain acyl-CoA synthetase 2-like [K01897; EC 6.2.1.3]
120200169: long chain acyl-CoA synthetase 4-like [K01897; EC 6.2.1.3]
120203180: long chain acyl-CoA synthetase 4-like [K01897; EC 6.2.1.3]
120207084: long chain acyl-CoA synthetase 4-like [K01897; EC 6.2.1.3]
120144538: nudix hydrolase 19, chloroplastic-like [K03426; EC 3.6.1.22]
120161715: nudix hydrolase 19, chloroplastic-like [K03426; EC 3.6.1.22]
120179360: nudix hydrolase 19, chloroplastic-like [K03426; EC 3.6.1.22]
120127009: LOW QUALITY PROTEIN: catalase isozyme 2-like [K03781; EC 1.11.1.6]
120130628: catalase isozyme 2-like [K03781; EC 1.11.1.6]
120141579: catalase isozyme 2-like [K03781; EC 1.11.1.6]
120157237: catalase isozyme 1-like [K03781; EC 1.11.1.6]
120190079: catalase isozyme 1 [K03781; EC 1.11.1.6]
120194774: catalase isozyme 1-like [K03781; EC 1.11.1.6]
120198362: catalase isozyme 1-like isoform X1 [K03781; EC 1.11.1.6]
120216246: catalase isozyme 2-like [K03781; EC 1.11.1.6]
120117258: superoxide dismutase [Fe], chloroplastic-like [K04564; EC 1.15.1.1]
120127548: superoxide dismutase [Fe], chloroplastic-like [K04564; EC 1.15.1.1]
120131836: LOW QUALITY PROTEIN: superoxide dismutase [Fe] 3, chloroplastic-like [K04564; EC 1.15.1.1]
120133982: superoxide dismutase [Fe] 3, chloroplastic-like [K04564; EC 1.15.1.1]
120144547: superoxide dismutase [Fe] 3, chloroplastic-like [K04564; EC 1.15.1.1]
120149274: superoxide dismutase [Fe], chloroplastic-like [K04564; EC 1.15.1.1]
120149587: superoxide dismutase [Fe] 3, chloroplastic-like [K04564; EC 1.15.1.1]
120157661: superoxide dismutase [Mn], mitochondrial-like [K04564; EC 1.15.1.1]
120163689: superoxide dismutase [Fe] 3, chloroplastic-like isoform X1 [K04564; EC 1.15.1.1]
120180575: superoxide dismutase [Mn], mitochondrial-like [K04564; EC 1.15.1.1]
120184998: superoxide dismutase [Fe], chloroplastic-like [K04564; EC 1.15.1.1]
120208001: superoxide dismutase [Mn], mitochondrial [K04564; EC 1.15.1.1]
120113869: superoxide dismutase [Cu-Zn] [K04565; EC 1.15.1.1]
120117914: superoxide dismutase [Cu-Zn] 1-like [K04565; EC 1.15.1.1]
120121497: superoxide dismutase [Cu-Zn]-like [K04565; EC 1.15.1.1]
120124582: superoxide dismutase [Cu-Zn], chloroplastic-like [K04565; EC 1.15.1.1]
120142012: superoxide dismutase [Cu-Zn], chloroplastic-like [K04565; EC 1.15.1.1]
120144101: superoxide dismutase [Cu-Zn], chloroplastic-like [K04565; EC 1.15.1.1]
120154107: superoxide dismutase [Cu-Zn]-like [K04565; EC 1.15.1.1]
120154995: superoxide dismutase [Cu-Zn] 2-like [K04565; EC 1.15.1.1]
120160036: superoxide dismutase [Cu-Zn], chloroplastic [K04565; EC 1.15.1.1]
120167949: superoxide dismutase [Cu-Zn], chloroplastic-like [K04565; EC 1.15.1.1]
120180189: superoxide dismutase [Cu-Zn], chloroplastic-like [K04565; EC 1.15.1.1]
120183157: superoxide dismutase [Cu-Zn]-like [K04565; EC 1.15.1.1]
120185269: superoxide dismutase [Cu-Zn] 2-like [K04565; EC 1.15.1.1]
120185573: peroxisome biogenesis protein 2-like [K06664; EC 2.3.2.27, 2.3.2.36]
120196019: peroxisome biogenesis protein 2-like [K06664; EC 2.3.2.27, 2.3.2.36]
120217866: peroxisome biogenesis protein 2-like [K06664; EC 2.3.2.27, 2.3.2.36]
120119746: 3-ketoacyl CoA thiolase 1, peroxisomal-like [K07513; EC 2.3.1.16]
120130435: 3-ketoacyl-CoA thiolase 2, peroxisomal-like [K07513; EC 2.3.1.16]
120133145: 3-ketoacyl CoA thiolase 1, peroxisomal-like [K07513; EC 2.3.1.16]
120133204: 3-ketoacyl CoA thiolase 1, peroxisomal-like [K07513; EC 2.3.1.16]
120143565: 3-ketoacyl CoA thiolase 1, peroxisomal-like [K07513; EC 2.3.1.16]
120143566: 3-ketoacyl CoA thiolase 1, peroxisomal-like [K07513; EC 2.3.1.16]
120165881: 3-ketoacyl CoA thiolase 1, peroxisomal-like [K07513; EC 2.3.1.16]
120165882: 3-ketoacyl-CoA thiolase 2, peroxisomal-like [K07513; EC 2.3.1.16]
120167705: 3-ketoacyl CoA thiolase 1, peroxisomal-like [K07513; EC 2.3.1.16]
120167706: 3-ketoacyl CoA thiolase 1, peroxisomal-like [K07513; EC 2.3.1.16]
120168048: 3-ketoacyl CoA thiolase 1, peroxisomal-like [K07513; EC 2.3.1.16]
120172295: uncharacterized protein LOC120172295 [K07513; EC 2.3.1.16]
120189941: 3-ketoacyl CoA thiolase 1, peroxisomal-like [K07513; EC 2.3.1.16]
120219382: 3-ketoacyl-CoA thiolase 2, peroxisomal isoform X1 [K07513; EC 2.3.1.16]
120131488: short-chain dehydrogenase/reductase SDRA-like [K11147; EC 1.1.-.-]
120119325: peroxisomal (S)-2-hydroxy-acid oxidase GLO4-like isoform X1 [K11517; EC 1.1.3.15]
120119327: peroxisomal (S)-2-hydroxy-acid oxidase GLO4-like [K11517; EC 1.1.3.15]
120122934: (S)-2-hydroxy-acid oxidase GLO1-like isoform X1 [K11517; EC 1.1.3.15]
120123252: (S)-2-hydroxy-acid oxidase GLO1-like isoform X1 [K11517; EC 1.1.3.15]
120123372: (S)-2-hydroxy-acid oxidase GLO1-like [K11517; EC 1.1.3.15]
120131506: peroxisomal (S)-2-hydroxy-acid oxidase isoform X1 [K11517; EC 1.1.3.15]
120162463: peroxisomal (S)-2-hydroxy-acid oxidase-like isoform X1 [K11517; EC 1.1.3.15]
120164560: (S)-2-hydroxy-acid oxidase GLO1-like isoform X1 [K11517; EC 1.1.3.15]
120169722: peroxisomal (S)-2-hydroxy-acid oxidase GLO4-like [K11517; EC 1.1.3.15]
120170562: peroxisomal (S)-2-hydroxy-acid oxidase GLO4-like [K11517; EC 1.1.3.15]
120195026: peroxisomal (S)-2-hydroxy-acid oxidase-like [K11517; EC 1.1.3.15]
120216867: peroxisomal (S)-2-hydroxy-acid oxidase-like [K11517; EC 1.1.3.15]
120139211: 2-hydroxyacyl-CoA lyase-like [K12261; EC 4.1.2.63]
120196639: 2-hydroxyacyl-CoA lyase-like isoform X1 [K12261; EC 4.1.2.63]
120121475: delta(3,5)-Delta(2,4)-dienoyl-CoA isomerase, peroxisomal-like isoform X1 [K12663; EC 5.3.3.21]
120123046: delta(3,5)-Delta(2,4)-dienoyl-CoA isomerase, peroxisomal-like [K12663; EC 5.3.3.21]
120164502: delta(3,5)-Delta(2,4)-dienoyl-CoA isomerase, peroxisomal-like [K12663; EC 5.3.3.21]
120164503: delta(3,5)-Delta(2,4)-dienoyl-CoA isomerase, peroxisomal-like [K12663; EC 5.3.3.21]
120143813: peroxisomal 2,4-dienoyl-CoA reductase-like isoform X1 [K13237; EC 1.3.1.124]
120144485: peroxisomal 2,4-dienoyl-CoA reductase-like [K13237; EC 1.3.1.124]
120161509: peroxisomal 2,4-dienoyl-CoA reductase-like [K13237; EC 1.3.1.124]
120174092: peroxisomal 2,4-dienoyl-CoA reductase-like [K13237; EC 1.3.1.124]
120197919: peroxisomal 2,4-dienoyl-CoA reductase-like [K13237; EC 1.3.1.124]
120166406: peroxin-16 [K13335]
120124718: peroxisome biogenesis protein 3-2-like [K13336]
120162993: peroxisome biogenesis protein 3-2-like [K13336]
120165910: peroxisome biogenesis protein 3-2-like [K13336]
120120757: peroxisome biogenesis protein 19-2-like [K13337]
120137478: LOW QUALITY PROTEIN: peroxisome biogenesis protein 1-like [K13338; EC 3.6.4.-]
120210316: LOW QUALITY PROTEIN: peroxisome biogenesis protein 1-like [K13338; EC 3.6.4.-]
120188926: peroxisome biogenesis protein 6 [K13339; EC 3.6.4.-]
120206023: peroxisome biogenesis protein 7 [K13341]
120205302: LOW QUALITY PROTEIN: peroxisome biogenesis protein 5-like [K13342]
120219572: LOW QUALITY PROTEIN: peroxisome biogenesis protein 5-like [K13342]
120184198: peroxisomal membrane protein PEX14-like isoform X1 [K13343]
120200887: peroxisomal membrane protein PEX14-like isoform X1 [K13343]
120215266: peroxisomal membrane protein PEX14-like isoform X1 [K13343]
120133529: peroxisome biogenesis protein 12-like [K13345]
120154806: peroxisome biogenesis protein 12-like [K13345]
120133569: peroxisome biogenesis factor 10-like isoform X1 [K13346; EC 2.3.2.27]
120185286: peroxisome biogenesis factor 10-like [K13346; EC 2.3.2.27]
120190869: PXMP2/4 family protein 4-like isoform X1 [K13348]
120204164: peroxisomal nicotinamide adenine dinucleotide carrier-like [K13354]
120217544: peroxisomal nicotinamide adenine dinucleotide carrier-like [K13354]
120134823: fatty acyl-CoA reductase 3-like isoform X1 [K13356; EC 1.2.1.84]
120150464: fatty acyl-CoA reductase 3-like [K13356; EC 1.2.1.84]
120168031: fatty acyl-CoA reductase 1-like [K13356; EC 1.2.1.84]
120189395: alcohol-forming fatty acyl-CoA reductase-like [K13356; EC 1.2.1.84]
120209086: fatty acyl-CoA reductase 3-like [K13356; EC 1.2.1.84]
120210990: fatty acyl-CoA reductase 3-like [K13356; EC 1.2.1.84]
120119008: ABC transporter D family member 1-like isoform X1 [K25819; EC 7.6.2.4]
120125565: ABC transporter D family member 1-like [K25819; EC 7.6.2.4]
120138156: ABC transporter D family member 1-like [K25819; EC 7.6.2.4]
120173381: ABC transporter D family member 1-like [K25819; EC 7.6.2.4]
